Organism: Scleropages formosus. Proteins placed by automatic annotation (unreviewed entries).

Sub-pathway: xanthine from guanine
Step 1 of 1: guanine deaminase (EC 3.5.4.3). Genes: gda (A0A8C9T1G3)
  guanine + H2O + H(+) = xanthine + NH4(+) [RHEA:14665]

Pathway: guanine degradation (purine metabolism) in Scleropages formosus.
